MapMan bin: Lipid metabolism > lipid trafficking > endoplasmic reticulum-plasma membrane lipid transfer
Species: Physcomitrium patens
Database: MapMan bin assignment (MapMan store resource 542)
Identifier: 5.7.2
Parent bin: Lipid metabolism > lipid trafficking
Child terms with annotated genes: Lipid metabolism > lipid trafficking > endoplasmic reticulum-plasma membrane lipid transfer > lipid transfer protein (ORP3a) (2)

Lipid metabolism > lipid trafficking > endoplasmic reticulum-plasma membrane lipid transfer > lipid transfer protein (ORP3a) (2):
pp3c17_770v3.1, pp3c19_15950v3.1
